# RNA processing > pre-mRNA splicing > U6-associated LSm accessory ribonucleoprotein complex > component LSm7

Organism: Avicennia marina
Source: MapMan bin assignment (PLAZA 5.0)

Genes assigned to this bin (1):
- MSTRG.5012

Identifier: 16.2.3.7
Parent bin: RNA processing > pre-mRNA splicing > U6-associated LSm accessory ribonucleoprotein complex
